Riboflavin metabolism - Nocardia tengchongensis
KEGG pathway ntc00740
Organism: Nocardia tengchongensis (Prokaryotes > Bacteria > Actinomycetota > Nocardia)
Derived from the reference map by orthology, which does not show that the pathway is active here.
Class: Metabolism > Metabolism of cofactors and vitamins

Riboflavin biosynthesis, plants and bacteria, GTP => riboflavin/FMN/FAD (module M00125, partly present):
(1) GTP => 2,5-Diamino-6-(5-phospho-D-ribosylamino)pyrimidin-4(3H)-one. GTP + 4 H2O <=> Formate + 2,5-Diamino-6-(5-phospho-D-ribosylamino)pyrimidin-4(3H)-one + 2 Orthophosphate (R00425, EC 3.5.4.25). Catalysed by GTP cyclohydrolase II: KHQ06_09655, ribA (KHQ06_19970); 3,4-dihydroxy 2-butanone 4-phosphate synthase / GTP cyclohydrolase II: KHQ06_23435, KHQ06_23440, KHQ06_28435, KHQ06_35150.
(2) 2,5-Diamino-6-(5-phospho-D-ribosylamino)pyrimidin-4(3H)-one => 5-Amino-6-(5'-phosphoribosylamino)uracil. Reaction R03459. No gene is listed for this step.
(3) 5-Amino-6-(5'-phosphoribosylamino)uracil => 5-Amino-6-(5'-phospho-D-ribitylamino)uracil. Reaction R03458. No gene is listed for this step.
(4) 5-Amino-6-(5'-phospho-D-ribitylamino)uracil => 5-Amino-6-(1-D-ribitylamino)uracil. Reaction R07280. No gene is listed for this step.
(5) New starting compound: D-Ribulose 5-phosphate => L-3,4-Dihydroxybutan-2-one 4-phosphate. D-Ribulose 5-phosphate <=> L-3,4-Dihydroxybutan-2-one 4-phosphate + Formate (R07281, EC 4.1.99.12). Catalysed by 3,4-dihydroxy 2-butanone 4-phosphate synthase / GTP cyclohydrolase II: KHQ06_23435, KHQ06_23440, KHQ06_28435, KHQ06_35150.
(6) 5-Amino-6-(1-D-ribitylamino)uracil + L-3,4-Dihydroxybutan-2-one 4-phosphate => 6,7-Dimethyl-8-(D-ribityl)lumazine. 5-Amino-6-(1-D-ribitylamino)uracil + L-3,4-Dihydroxybutan-2-one 4-phosphate <=> 6,7-Dimethyl-8-(D-ribityl)lumazine + 2 H2O + Orthophosphate (R04457, EC 2.5.1.78). Catalysed by 6,7-dimethyl-8-ribityllumazine synthase: KHQ06_12830, KHQ06_28430.
(7) 6,7-Dimethyl-8-(D-ribityl)lumazine => Riboflavin. 2 6,7-Dimethyl-8-(D-ribityl)lumazine <=> Riboflavin + 5-Amino-6-(1-D-ribitylamino)uracil (R00066, EC 2.5.1.9). Catalysed by riboflavin synthase: KHQ06_28440.
(8) Riboflavin => FMN. ATP + Riboflavin <=> ADP + FMN (R00549, EC 2.7.1.26). Catalysed by riboflavin kinase / FMN adenylyltransferase: KHQ06_32210.
(9) FMN => FAD. ATP + FMN <=> Diphosphate + FAD (R00161, EC 2.7.7.2). Catalysed by riboflavin kinase / FMN adenylyltransferase: KHQ06_32210.

Further reactions:
- Reduced FMN => Dimethylbenzimidazole. Reduced FMN + Oxygen <=> Dimethylbenzimidazole + D-Erythrose 4-phosphate + H2O (R09083, EC 1.13.11.79). Catalysed by 5,6-dimethylbenzimidazole synthase: bluB (KHQ06_12925).
- FMN => Reduced FMN. Reduced FMN + NADP+ <=> FMN + NADPH + H+ (R05706, EC 1.5.1.38). Catalysed by FMN reductase: KHQ06_15190.
